Organism: Glycine max
Source: MapMan bin assignment (MapMan store resource 533)

Arginine methyltransferase (2):
LOC100782245 LOC100815240

MapMan bin: RNA processing > pre-RNA splicing > spliceosome-associated non-snRNP MOS4-associated complex (MAC) > recruitment to spliceosome
Identifier: 16.1.3.3
Parent bin: RNA processing > pre-RNA splicing > spliceosome-associated non-snRNP MOS4-associated complex (MAC)
Child terms with annotated genes: RNA processing > pre-RNA splicing > spliceosome-associated non-snRNP MOS4-associated complex (MAC) > recruitment to spliceosome > arginine methyltransferase (PRMT5/CAU1) (2)
